MapMan bin: External stimuli response > toxic compounds > arsenic > vacuolar sequestration
Species: Setaria viridis
Database: MapMan bin assignment (PLAZA 5.0)
Identifier: 26.7.2.4
Parent bin: External stimuli response > toxic compounds > arsenic
Child terms with annotated genes: External stimuli response > toxic compounds > arsenic > vacuolar sequestration > glutathione S-conjugate transporter (1)

External stimuli response > toxic compounds > arsenic > vacuolar sequestration > glutathione S-conjugate transporter (1):
LOC117862412
